Organism: Proteiniphilum saccharofermentans. Proteins placed by automatic annotation (unreviewed entries).

Member: nitrite reductase (cytochrome; ammonia-forming) (EC 1.7.2.2). Genes: nrfA (PSM36_2866, A0A1R3T1S1)
  6 Fe(III)-[cytochrome c] + NH4(+) + 2 H2O = 6 Fe(II)-[cytochrome c] + nitrite + 8 H(+) [RHEA:13089]

Pathway: nitrate reduction (assimilation) (nitrogen metabolism) in Proteiniphilum saccharofermentans.
